flavin biosynthesis I (bacteria and plants)

Organism: Streptococcus pneumoniae Taiwan19F-14
Source: SPNE487213Cyc 17.0 (computationally predicted pathway/genome database)

Identifier: RIBOSYN2-PWY
Synonyms: riboflavin, FMN and FAD biosynthesis; vitamin B2 biosynthesis
Pathway class: Flavin Biosynthesis
Evidence: computational

Reaction steps:
1. 3 H2O + GTP => 2 H+ + diphosphate + 2,5-diamino-6-(5-phospho-D-ribosylamino)pyrimidin-4(3H)-one + formate (EC 3.5.4.25; GTP-CYCLOHYDRO-II-RXN)
   enzyme: riboflavin biosynthesis protein ribAB, encoded by SPT_0213; located in cytoplasm
2. H2O + 2,5-diamino-6-(5-phospho-D-ribosylamino)pyrimidin-4(3H)-one => 5-amino-6-(5-phospho-D-ribosylamino)uracil + ammonia (EC 3.5.4.26; RIBOFLAVINSYNDEAM-RXN)
   enzyme: riboflavin biosynthesis protein RibD, encoded by ribD (SPT_0215); located in cytoplasm
3. 5-amino-6-(5-phospho-D-ribosylamino)uracil + NADPH + H+ => 5-amino-6-(5-phospho-D-ribitylamino)uracil + NADP+ (EC 1.1.1.193; RIBOFLAVINSYNREDUC-RXN)
   enzyme: 5-amino-6-(5-phosphoribosylamino)uracil reductase, encoded by ribD (SPT_0215); located in cytoplasm; evidence: computational, PMID 15189570
4. 5-amino-6-(5-phospho-D-ribitylamino)uracil + H2O => 5-amino-6-(D-ribitylamino)uracil + phosphate (EC 3.1.3.104; RIBOPHOSPHAT-RXN)
   no enzyme is linked to this step in the database
5. D-ribulose 5-phosphate => H+ + formate + 1-deoxy-L-glycero-tetrulose 4-phosphate (EC 4.1.99.12; DIOHBUTANONEPSYN-RXN)
   enzyme: 3,4-dihydroxy-2-butanone 4-phosphate synthase, encoded by SPT_0213; located in cytoplasm; evidence: computational, PMID 15189570
6. 5-amino-6-(D-ribitylamino)uracil + 1-deoxy-L-glycero-tetrulose 4-phosphate => H+ + 6,7-dimethyl-8-(1-D-ribityl)lumazine + phosphate + 2 H2O (EC 2.5.1.78; LUMAZINESYN-RXN)
   enzyme: 6,7-dimethyl-8-ribityllumazine synthase, encoded by ribH (SPT_0212); located in cytoplasm
   follows step 4
7. H+ + 2 6,7-dimethyl-8-(1-D-ribityl)lumazine => 5-amino-6-(D-ribitylamino)uracil + riboflavin (EC 2.5.1.9; RIBOFLAVIN-SYN-RXN)
   enzyme: riboflavin synthase subunit alpha, encoded by ribE (SPT_0214); located in cytoplasm
8. riboflavin + ATP => H+ + FMN + ADP (EC 2.7.1.26; RIBOFLAVINKIN-RXN)
   enzyme: bifunctional riboflavin kinase/FMN adenylyltransferase, encoded by ribF (SPT_1156); located in cytoplasm
9. FMN + ATP + H+ => FAD + diphosphate (EC 2.7.7.2; FADSYN-RXN)
   enzyme: FMN adenylyltransferase, encoded by ribF (SPT_1156); located in cytoplasm; evidence: computational, PMID 15189570

Genes (5): SPT_0213, ribD, ribH, ribE, ribF
